Fatty acid beta-oxidation in Vreelandella songnenensis

Class: Lipid metabolism. Proteins placed by automatic annotation (unreviewed entries).

Member: long-chain-acyl-CoA dehydrogenase (EC 1.3.8.8); medium-chain acyl-CoA dehydrogenase (EC 1.3.8.7). Genes: B0H98_102304 (A0A2T0V6F9)
  a long-chain 2,3-saturated fatty acyl-CoA + oxidized [electron-transfer flavoprotein] + H(+) = a long-chain (2E)-enoyl-CoA + reduced [electron-transfer flavoprotein] [RHEA:17721]
  a medium-chain 2,3-saturated fatty acyl-CoA + oxidized [electron-transfer flavoprotein] + H(+) = a medium-chain (2E)-enoyl-CoA + reduced [electron-transfer flavoprotein] [RHEA:14477]
Member: acetyl-CoA C-acyltransferase (EC 2.3.1.16). Genes: fadA (B0H98_11162, A0A2T0UUQ4)
  an acyl-CoA + acetyl-CoA = a 3-oxoacyl-CoA + CoA [RHEA:21564]
Member: 3-hydroxyacyl-CoA dehydrogenase (EC 1.1.1.35). Genes: B0H98_11163 (A0A2T0UUS0)
  a (3S)-3-hydroxyacyl-CoA + NAD(+) = a 3-oxoacyl-CoA + NADH + H(+) [RHEA:22432]
